Organism: Castanea mollissima
Source: PlantRegMap (part 5 of 17)

Genes with the motif in their promoter, continued:
g15567, g1557, g15571, g15588, g15589, g15599, g1560, g15605, g15607, g15614, g15619, g15621, g15626, g15635, g15646, g15648, g15649, g15650, g1566, g15661, g15665, g15677, g15678, g15681, g15687,
g15691, g1570, g15705, g15706, g15708, g15709, g15713, g15717, g15719, g15734, g15735, g15736, g15737, g15741, g15750, g15753, g15760, g15772, g15789, g15792, g15793, g15799, g15801, g15809, g1581,
g15814, g15819, g15822, g15824, g15826, g15834, g15836, g15841, g15852, g15856, g15865, g15874, g15884, g15892, g15896, g15897, g15898, g15903, g15907, g1591, g15916, g15917, g1592, g15921, g15922,
g15924, g15936, g15938, g15939, g15948, g15955, g15960, g15963, g15969, g1597, g15972, g15974, g15975, g15976, g15987, g15992, g15994, g16000, g16006, g16008, g16009, g16019, g16021, g16032, g16037,
g1604, g16056, g16059, g16060, g16068, g1607, g16071, g16072, g16075, g16081, g16082, g16087, g16091, g16092, g16096, g16097, g16099, g161, g1610, g16100, g16106, g1611, g16111, g16116, g16118,
g16120, g16123, g16124, g16125, g16135, g1614, g16144, g16149, g16150, g16152, g16153, g16158, g16166, g16171, g16173, g16176, g16181, g16182, g16189, g16192, g162, g16200, g16202, g16206, g1621,
g16217, g16218, g16219, g16234, g16236, g16242, g16243, g16245, g16249, g16250, g16258, g1626, g16260, g16265, g16266, g1628, g16282, g16283, g16289, g16295, g16297, g16298, g163, g1630, g16300,
g16302, g16305, g16307, g16309, g16310, g16311, g16315, g16317, g1632, g16321, g16322, g16325, g16326, g16329, g16333, g16336, g16341, g16342, g16346, g16351, g16352, g16360, g16364, g16370, g16378,
g1638, g16385, g16388, g16391, g16394, g16396, g164, g16403, g16404, g16408, g16412, g16413, g16419, g1642, g16422, g16429, g16435, g16441, g16447, g16449, g16463, g16468, g16472, g16477, g16478,
g16479, g16480, g16481, g16485, g16486, g16489, g16491, g16494, g16495, g16498, g16500, g16502, g16504, g16505, g1651, g16517, g16518, g1652, g16523, g16532, g1654, g16544, g16552, g16557, g16566,
g1658, g16585, g16598, g1660, g16602, g1661, g16628, g16629, g16631, g16635, g16636, g16639, g1664, g16643, g16646, g16647, g16649, g1667, g16676, g16683, g16684, g16686, g16694, g16695, g16701,
g16702, g16706, g16707, g16711, g16721, g16724, g16728, g1673, g16730, g16741, g1676, g16772, g16774, g16775, g16776, g1678, g16785, g16791, g16800, g16802, g1681, g16811, g16813, g16816, g16819,
g16822, g16824, g16826, g16841, g16842, g16844, g1685, g16850, g16851, g16857, g16859, g16860, g1687, g16871, g16872, g16879, g1688, g16881, g16888, g16906, g16908, g16911, g16913, g16919, g16939,
g16946, g16949, g16956, g16959, g16962, g16967, g16983, g16984, g16992, g16994, g16999, g17001, g17005, g17033, g17044, g17045, g17047, g17054, g1707, g17074, g17077, g17078, g17079, g17081, g17082,
g17086, g17095, g171, g17102, g17116, g17117, g1713, g17130, g17135, g1714, g17152, g17153, g1716, g17166, g17167, g17170, g17177, g17179, g17180, g17195, g17196, g1720, g17202, g17208, g17209,
g17212, g17216, g17217, g17227, g17228, g17253, g17254, g17258, g1726, g17266, g17268, g17270, g17278, g17282, g17285, g17292, g17293, g1730, g17302, g17305, g17311, g17319, g1732, g17329, g17331,
g17337, g1736, g17364, g17374, g17377, g17380, g17384, g17385, g17386, g17398, g17405, g17408, g17409, g17411, g17412, g17415, g17417, g1742, g17427, g17429, g17435, g17437, g17438, g17449, g17455,
g17460, g17462, g17467, g17468, g17469, g17475, g17480, g17482, g17483, g1749, g17491, g17492, g17494, g175, g1750, g17503, g17508, g17512, g17516, g17529, g17530, g17536, g17538, g17546, g17548,
g1755, g17564, g17567, g17568, g17571, g17576, g17577, g17580, g17581, g17590, g17600, g17601, g17605, g1761, g17612, g17616, g17617, g17628, g17629, g17630, g17633, g17640, g17645, g17646, g1765,
g17657, g17660, g17665, g17675, g17677, g17678, g17683, g17684, g1769, g17695, g17702, g17716, g17718, g17722, g17723, g17725, g17727, g17728, g17731, g17735, g17737, g17742, g17745, g17747, g17759,
g17764, g17765, g17773, g17777, g17797, g17799, g17800, g17803, g17813, g17820, g17824, g17825, g17830, g17831, g17833, g17837, g1784, g17841, g17842, g1785, g17851, g17864, g17866, g17868, g17869,
g17876, g17878, g17882, g17886, g17887, g1789, g17890, g17892, g17893, g17902, g1791, g17912, g17935, g17937, g17938, g17939, g17946, g1795, g17953, g17955, g17956, g17963, g17969, g17982, g17983,
g17984, g17985, g17987, g17989, g17992, g17994, g17996, g17997, g1800, g18003, g18008, g18015, g18016, g18017, g1802, g18026, g18027, g18028, g18033, g18036, g18039, g1804, g18040, g18042, g18043,
g18049, g18053, g18054, g18056, g18082, g18092, g18094, g18098, g18100, g18102, g18109, g18116, g18118, g18119, g18120, g18121, g18126, g18136, g18139, g18142, g18145, g18149, g18154, g18155, g18156,
g18162, g18164, g18165, g18167, g18171, g18174, g18175, g18188, g18189, g18198, g1821, g18213, g18214, g18215, g18219, g18235, g18239, g1824, g18241, g18243, g1825, g18264, g18274, g18276, g18280,
g18281, g18283, g18286, g18289, g18295, g183, g18303, g18305, g1831, g18311, g18312, g18313, g18314, g18316, g18319, g18327, g1833, g18330, g18332, g18351, g18358, g18363, g18365, g18366, g18367,
g18380, g18383, g18386, g18392, g18396, g18399, g184, g18411, g18412, g18415, g18419, g1842, g18423, g18425, g18427, g18428, g18433, g18437, g18448, g18449, g18450, g18453, g18454, g18462, g18468,
g18496, g185, g18501, g18502, g18504, g18521, g18526, g18527, g18536, g18538, g18541, g18544, g18547, g18548, g1855, g18554, g18560, g18563, g18571, g18579, g18580, g18584, g18587, g18589, g18593,
g18594, g18599, g18601, g18606, g18611, g1862, g18625, g18626, g1863, g18640, g18643, g18649, g18651, g18656, g18660, g18664, g18665, g18668, g18673, g18678, g18683, g18696, g187, g18703, g18710,
g18711, g18712, g18713, g18728, g18750, g18752, g18759, g18766, g18774, g18776, g18777, g18779, g1878, g18782, g18795, g18796, g18797, g18803, g18804, g18807, g18808, g18810, g18813, g18823, g18824,
g18836, g18837, g18852, g18853, g18854, g18855, g18856, g18858, g18859, g1887, g18871, g18880, g18888, g18891, g18895, g18897, g189, g18900, g18903, g18906, g18907, g18912, g18914, g18916, g18917,
g1892, g18920, g18925, g18928, g18929, g1893, g18930, g18933, g18935, g18947, g18948, g18951, g18952, g18959, g18960, g18962, g18973, g18980, g18985, g18989, g18996, g190, g1900, g19004, g19009,
g19011, g19014, g19016, g19019, g1902, g19026, g19027, g1903, g19032, g19040, g19042, g19058, g19064, g1907, g19071, g19072, g19073, g19075, g19076, g19077, g19081, g19083, g19087, g19101, g19104,
g19112, g19113, g1912, g19121, g19126, g19127, g19135, g19136, g19141, g19144, g19157, g19160, g19161, g19162, g19164, g19165, g19167, g19169, g19172, g19175, g19178, g19184, g19193, g19194, g19199,
g192, g19201, g19206, g19215, g19225, g19234, g19236, g19238, g19243, g1925, g19250, g19256, g19257, g19260, g19262, g19264, g19275, g1928, g19283, g19289, g19290, g193, g19313, g19326, g1933,
g19348, g19351, g19352, g19354, g19367, g1937, g19371, g19372, g19374, g19375, g19383, g19386, g19387, g1939, g19391, g19405, g19412, g19429, g19435, g19438, g1944, g19444, g19446, g19447, g19448,
g19449, g1946, g19460, g19465, g19468, g19469, g19480, g19484, g19489, g19490, g19497, g19498, g19499, g195, g19500, g19501, g19503, g19509, g1951, g19513, g19522, g19526, g19529, g19535, g19541,
g19556, g19557, g19560, g19562, g19563, g19567, g19571, g19585, g19586, g19587, g19592, g19595, g196, g19602, g1961, g19611, g19617, g1962, g19620, g19622, g19628, g19634, g19639, g19641, g19645,
g1965, g19651, g19658, g19661, g19663, g19668, g19674, g19675, g19680, g19681, g19686, g19689, g1969, g19699, g197, g1970, g19700, g19708, g19715, g19716, g19722, g19725, g1974, g19746, g19747,
g19754, g1976, g19760, g19764, g19769, g19771, g19773, g19775, g19779, g19784, g19789, g19791, g19798, g19802, g19809, g19813, g19814, g19818, g19820, g19823, g19828, g19831, g19834, g19835, g19836,
g19838, g19839, g19841, g19847, g19848, g19850, g19851, g19852, g19856, g19858, g1987, g19870, g19876, g19886, g19888, g19889, g19893, g19896, g199, g1990, g19900, g19902, g1991, g19916, g19917,
g19919, g19924, g19928, g19929, g19932, g19933, g19935, g19937, g19940, g19944, g19954, g19955, g19966, g19971, g19973, g19974, g19975, g19988, g19989, g19991, g19992, g19995, g20001, g20002, g20004,
g2001, g20014, g20019, g20021, g20023, g20024, g20033, g20037, g20047, g20058, g2006, g20061, g20070, g20076, g20077, g2008, g20080, g20088, g20104, g20105, g20109, g20113, g20118, g20129, g20136,
g20137, g20139, g2014, g20142, g20143, g20147, g2015, g20151, g20167, g20168, g20172, g20173, g20174, g20175, g20176, g20178, g20182, g20189, g2019, g20198, g2020, g20212, g20218, g20234, g20239,
g20244, g20251, g20256, g2027, g20271, g20273, g20278, g20286, g20290, g20293, g20319, g20326, g20328, g20332, g20341, g20356, g2036, g20369, g20371, g20375, g20380, g20395, g20404, g20408, g2041,
g20411, g20412, g20413, g20419, g20420, g20425, g2043, g20432, g20437, g2044, g20442, g20446, g20447, g2045, g20456, g2046, g20463, g20468, g20469, g20470, g20472, g20476, g20477, g20485, g20489,
g20491, g20492, g20497, g2050, g20501, g20502, g20503, g20505, g20506, g2051, g20512, g20513, g20514, g20515, g2052, g20524, g2053, g20542, g20555, g20557, g20558, g20570, g20575, g20577, g20580,
g20585, g20590, g20597, g20606, g20610, g20617, g20620, g20623, g20634, g20637, g20648, g20652, g20658, g20668, g20670, g20684, g20689, g20691, g20694, g20702, g20718, g20722, g20727, g20731, g20732,
g20743, g20747, g20749, g2075, g20757, g20760, g20764, g20774, g20775, g20786, g20789, g20791, g20793, g20798, g20804, g20805, g20806, g20807, g20811, g20814, g2083, g20838, g20849, g20852, g20853,
g20855, g20856, g20864, g20877, g20879, g20881, g20882, g20886, g20887, g20889, g2090, g20900, g20901, g20904, g20909, g20911, g20913, g20921, g20922, g20928, g20938, g20942, g20943, g20947, g20952,
g20961, g20962, g20970, g20980, g20988, g20996, g20997, g21000, g21009, g21010, g21022, g21023, g21032, g21039, g21043, g21045, g21047, g21048, g21049, g21057, g21060, g21065, g21068, g21070, g21071,
g21076, g21079, g21080, g21091, g21110, g21124, g21125, g21134, g21135, g21139, g21142, g21156, g2116, g21162, g21164, g21170, g21174, g21187, g21188, g21199, g21201, g21204, g21208, g21209, g21216,
g21220, g21223, g21225, g21232, g21235, g21240, g21242, g21243, g21246, g21247, g21251, g21252, g21253, g21258, g21266, g21267, g21268, g2127, g21270, g21285, g21296, g21301, g21314, g21324, g21326,
g21333, g21335, g21356, g21370, g21374, g21376, g2138, g21381, g21385, g21390, g21391, g21396, g21397, g21405, g21411, g21412, g21417, g21419, g21420, g21425, g21426, g21434, g21444, g21461, g2147,
g21474, g21476, g21477, g21478, g21479, g21488, g21503, g21511, g21512, g21523, g21524, g21531, g21538, g2155, g21552, g21559, g2157, g21573, g21577, g21582, g21583, g2159, g2160, g21601, g21606,
g21616, g2162, g21620, g21624, g2163, g21634, g21645, g2165, g21650, g21656, g21658, g21661, g21666, g21667, g21670, g21673, g21674, g21692, g21693, g21694, g21695, g21696, g21698, g21703, g21707,
g21709, g21717, g21721, g21722, g21728, g21729, g21730, g21731, g21732, g21758, g21759, g21765, g21771, g21773, g21777, g21779, g2178, g21783, g21784, g21793, g21801, g21803, g2181, g21812, g21819,
g21821, g21824, g2183, g21835, g21839, g2184, g21840, g21862, g21863, g2187, g21873, g21877, g21879, g21883, g21890, g21910, g21911, g21928, g2193, g21931, g21937, g2194, g21944, g21947, g21951,
g21953, g21954, g21956, g21958, g21960, g21961, g21970, g21976, g21977, g21978, g21980, g21985, g21996, g22, g22007, g22013, g22014, g22020, g22033, g22037, g22038, g2204, g22044, g22053, g22057,
g22059, g2206, g22060, g2207, g22075, g22078, g22084, g22088, g22092, g22100, g22111, g22112, g22115, g22118, g22122, g22125, g22130, g22151, g22152, g22154, g22157, g22159, g22161, g22168, g22169,
g2217, g22171, g22178, g22187, g22189, g22192, g22211, g22212, g22214, g22222, g22223, g22224, g22229, g22231, g22233, g22234, g2224, g22244, g22256, g22259, g2226, g22268, g22278, g2228, g22290,
g2230, g22300, g22302, g22307, g22309, g22313, g22315, g2232, g22320, g22322, g22333, g22344, g22351, g22354, g22358, g22365, g22369, g2237, g22377, g22379, g22380, g22385, g22388, g22391, g22392,
g22396, g22399, g22404, g22411, g22412, g22415, g22417, g22419, g22421, g22429, g22430, g22435, g22445, g22446, g22447, g22452, g22453, g22454, g22457, g22459, g22465, g22470, g22475, g22481, g22482,
g22485, g22497, g22502, g22505, g22519, g22522, g2254, g22542, g22544, g22548, g22568, g22569, g22572, g22576, g22577, g22578, g2258, g2259, g22592, g22595, g22597, g22600, g22605, g22608, g22612,
g22615, g22627, g2263, g22632, g2264, g22640, g22645, g22647, g2265, g22657, g22660, g22663, g22664, g22666, g22673, g22674, g22677, g2268, g22680, g22682, g22691, g22693, g22694, g22709, g22714,
g22718, g22727, g22729, g22739, g2274, g22753, g22756, g22757, g2276, g22773, g22779, g22781, g22782, g22788, g2279, g22790, g2280, g22800, g22807, g22813, g22818, g2282, g22821, g22828, g2283,
g22831, g22834, g22837, g22838, g22840, g22841, g22849, g2285, g22856, g22857, g2286, g22861, g22862, g2287, g22873, g22879, g22889, g22891, g22899, g22903, g22906, g22910, g22918, g22924, g22930,
g2294, g22944, g2295, g22952, g22954, g22956, g22962, g22970, g22971, g22972, g22977, g22983, g2299, g22991, g22992, g22994, g2300, g23001, g23018, g23028, g23036, g23037, g23044, g23057, g23068,
g23072, g23083, g2309, g23092, g23099, g23106, g23107, g23108, g2311, g2312, g23120, g23123, g23124, g23126, g23128, g23148, g23151, g23152, g23153, g23154, g23161, g23162, g23171, g23173, g23174,
g23184, g23187, g23195, g23201, g23208, g23209, g2321, g23211, g23213, g23217, g23221, g23225, g23229, g23235, g23236, g23240, g23246, g23266, g23272, g23275, g23277, g23281, g23282, g23288, g2329,
g23290, g23291, g23299, g23301, g23303, g23309, g2331, g23312, g23320, g23322, g23324, g23330, g23334, g23338, g23342, g2336, g23367, g23369, g23373, g23378, g2338, g23380, g23387, g23388, g23410,
g23415, g23420, g23423, g23424, g23427, g23428, g23438, g2344, g23441, g23454, g23460, g23462, g23464, g23470, g23471, g23487, g23491, g23493, g23494, g23498, g23506, g23509, g23515, g23517, g23522,
g23526, g23532, g23534, g23536, g23540, g23541, g23543, g23547, g23551, g23553, g23556, g2356, g23561, g23562, g23569, g23580, g23585, g23589, g23612, g23615, g23618, g23621, g23622, g23631, g23638,
g23647, g23649, g23652, g23654, g23662, g23663, g23675, g23676, g23679, g23685, g23688, g23689, g23692, g23708, g2371, g23713, g23715, g23718, g23720, g23721, g23722, g23725, g23728, g23729, g2373,
g23734, g23741, g23753, g23755, g23758, g23759, g23760, g23766, g23768, g23772, g23781, g23789, g23790, g23792, g23795, g23796, g23797, g23798, g23808, g23811, g23832, g23838, g23842, g23843, g2385,
g23852, g2386, g23862, g23865, g23873, g23880, g23887, g23890, g23892, g23895, g23896, g23897, g23903, g23913, g23933, g23939, g23955, g23959, g23965, g2397, g23975, g23979, g23986, g23991, g24001,
g24004, g24008, g24022, g24029, g24030, g24031, g24043, g24044, g24048, g24055, g24058, g24061, g24062, g24065, g24072, g24075, g24078, g24079, g24082, g24084, g24092, g24096, g24097, g24107, g2411,
g24115, g24117, g24118, g24125, g24126, g24143, g24144, g24149, g24152, g24160, g24163, g24165, g2417, g24173, g2418, g24180, g24182, g24187, g24188, g2420, g24203, g24205, g24210, g24223, g24237,
g24238, g2424, g24248, g24249, g24254, g24256, g24260, g24262, g24264, g24266, g24268, g24274, g24275, g24278, g24279, g24283, g24286, g24290, g24292, g24295, g24299, g24301, g24302, g24311, g24313,
g24320, g24325, g24326, g24328, g24341, g24343, g24347, g24350, g24358, g24362, g24365, g24367, g24369, g24386, g24387, g2439, g24394, g24395, g24410, g24413, g24417, g24418, g24424, g2443, g24433,
g24436, g24440, g24451, g24456, g24461, g24462, g24473, g24477, g24481, g24487, g24492, g24496, g24499, g24506, g24508, g2451, g24513, g24516, g24525, g24532, g24533, g24542, g24552, g24555, g24556,
g24561, g24572, g24581, g24582, g24587, g24594, g24596, g24602, g24605, g24618, g24622, g24654, g24658, g24659, g24660, g24662, g24676, g24677, g24679, g24683, g24687, g24688, g24689, g24692, g24694,
g24703, g24711, g24716, g24733, g24736, g24742, g2475, g24752, g24757, g24767, g24774, g24776, g24779, g24780, g24784, g24789, g24795, g24798, g24802, g24812, g2482, g24823, g24827, g24828, g2483,
g24831, g24833, g24835, g24838, g2484, g24840, g24843, g24849, g24853, g24854, g24870, g24875, g24877, g24880, g24881, g24883, g24887, g24890, g24894, g24897, g24899, g24901, g24902, g24904, g24911,
g24918, g24924, g2494, g24940, g24942, g24945, g24946, g24949, g24950, g24968, g24973, g24974, g24976, g24978, g24983, g24985, g24992, g2500, g25006, g25014, g25021, g25022, g25023, g25028, g25040,
g25041, g25049, g25052, g25054, g25056, g25061, g25063, g25070, g25075, g25076, g25080, g25082, g2509, g25091, g25094, g25098, g2511, g25116, g25124, g25125, g25126, g25128, g25136, g25153, g25154,
g25155, g25158, g25162, g25165, g25172, g25179, g2518, g25181, g25182, g25184, g25192, g25194, g25201, g25204, g25207, g25220, g25227, g25234, g25237, g25246, g25251, g25256, g25259, g25261, g25267,
g25279, g2528, g2529, g25292, g25297, g25302, g25303, g25305, g25307, g25316, g25323, g25324, g2533, g25333, g25335, g25340, g25344, g25349, g25350, g25358, g25361, g25364, g25366, g25368, g25371,
g25374, g2538, g25397, g25403, g25413, g25415, g25416, g2542, g25426, g2543, g25441, g25447, g25458, g25460, g25464, g25466, g25467, g2547, g25471, g25476, g25481, g25484, g25485, g25486, g25488,
g25489, g25491, g25493, g25495, g25497, g25498, g25500, g25504, g25510, g25512, g25515, g25520, g25528, g25535, g25542, g25543, g25550, g25551, g25553, g25557, g2556, g25565, g25567, g25568, g25570,
g25583, g25584, g25588, g25593, g25602, g25603, g25629, g25630, g25633, g25634, g25650, g25659, g25662, g25663, g25667, g25672, g25673, g25679, g2568, g25680, g25681, g25685, g25692, g25694, g25699,
g25700, g25703, g25705, g25714, g2572, g25728, g25729, g2573, g2574, g25743, g25749, g25751, g25781, g25782, g25785, g25791, g25797, g258, g25811, g25813, g25815, g25816, g25819, g25827, g25836,
g25838, g25839, g25846, g25851, g25858, g25859, g25864, g25871, g25875, g25876, g25878, g25892, g25893, g25900, g25901, g25908, g2591, g25911, g25918, g25925, g25928, g2594, g25948, g2595, g25952,
g25954, g25959, g25962, g25968, g25969, g25972, g25982, g25989, g2599, g25990, g25992, g25999, g26023, g26025, g26032, g26036, g26039, g26049, g26050, g26060, g26070, g26072, g26073, g26076, g26079,
g2608, g26082, g26085, g26088, g26097, g26100, g26102, g26107, g2611, g26110, g26113, g26117, g26123, g26128, g26137, g26145, g26146, g26150, g26152, g26158, g26160, g26162, g26163, g26169, g26172,
g26173, g26175, g26177, g26178, g26187, g26189, g26190, g26192, g26193, g26196, g26201, g26204, g26205, g26208, g26210, g26217, g26218, g26220, g26229, g26230, g26239, g26242, g26249, g26252, g26253,
g26254, g26256, g26259, g26265, g26274, g26277, g26287, g26296, g26304, g26309, g26313, g2632, g26321, g26326, g26327, g2633, g26336, g26338, g26340, g26344, g26356, g26379, g26381, g26383, g26396,
g26399, g2640, g26405, g26408, g26409, g26419, g26422, g26423, g26427, g26428, g26431, g26436, g26439, g2644, g26440, g26445, g26447, g26449, g26455, g2646, g26467, g26473, g26478, g26480, g26482,
g26488, g2649, g26503, g26509, g26510, g26515, g26527, g26528, g26531, g26533, g26539, g26545, g26559, g2656, g26560, g26565, g26566, g26569, g2657, g26572, g2658, g26583, g26584, g26588, g26590,
g26592, g26593, g26595, g26596, g26604, g26607, g2661, g26612, g26621, g26624, g26639, g2664, g26650, g26655, g26657, g26658, g2666, g26665, g26666, g2667, g26672, g26675, g26678, g26683, g26686,
g26689, g26693, g26695, g26699, g26701, g26708, g26709, g26714, g26720, g26723, g26727, g26732, g26734, g26742, g26744, g26745, g26754, g26755, g26758, g26760, g26766, g26770, g26772, g26781, g26787,
g26793, g26801, g26802, g26810, g26816, g26830, g26840, g26845, g26847, g26849, g2685, g26852, g2686, g26860, g26861, g26862, g26864, g26865, g26880, g26881, g26886, g26887, g2689, g26897, g26899,
g26904, g26906, g26917, g26918, g26924, g26925, g26931, g26945, g26946, g26951, g26952, g26955, g2696, g26963, g26967, g26969, g26973, g26975, g26976, g27, g27000, g2701, g27011, g27015, g27019,
g2703, g27045, g27046, g27047, g2705, g27059, g2706, g27068, g27082, g27085, g27097, g27102, g27104, g27106, g27110, g27113, g27114, g27116, g27119, g27121, g27136, g2714, g27143, g27146, g27148,
g27155, g27158, g27167, g27180, g27190, g27210, g27211, g27212, g27221, g27233, g27241, g27251, g27252, g27262, g27265, g27266, g27284, g27287, g27289, g27291, g27292, g273, g27300, g2731, g27313,
g27315, g27317, g27318, g27321, g27326, g27329, g27330, g27333, g27340, g27342, g27343, g27345, g27351, g27358, g27362, g27363, g27367, g27368, g2737, g27371, g27373, g27386, g27390, g27391, g27402,
g27408, g27409, g27411, g27422, g27423, g27424, g27426, g2743, g27433, g27436, g2744, g27444, g27446, g27456, g2746, g27465, g27467, g27475, g27477, g27478, g27484, g27486, g27487, g27488, g27492,
g27494, g27502, g27503, g27504, g27505, g27506, g27509, g27512, g27515, g27519, g27524, g2753, g27540, g27541, g2755, g27550, g27563, g27567, g27571, g2758, g27583, g27584, g27590, g27598, g2760,
g27600, g27601, g27614, g27625, g27632, g27637, g27643, g27648, g2765, g27654, g27655, g27662, g27663, g27672, g27673, g27676, g27678, g27687, g27688, g27691, g27694, g27695, g27701, g27705, g27707,
g27708, g27721, g27722, g27732, g27737, g27739, g27746, g27747, g27754, g27756, g27766, g27767, g27768, g27769, g2777, g27773, g27774, g27775, g27786, g27787, g27788, g27790, g27792, g27797, g27798,
g27807, g27808, g27809, g2781, g27815, g27816, g27821, g2783, g27839, g27842, g27843, g27846, g27850, g27852, g2786, g27868, g27869, g27879, g2788, g27883, g27891, g27892, g27897, g27898, g27902,
g27905, g27908, g27912, g27913, g27914, g27916, g27938, g27946, g27954, g27957, g27959, g27977, g27989, g27993, g27998, g27999, g28002, g28003, g28013, g28015, g28020, g28021, g28022, g28026, g28027,
g28028, g28030, g28037, g28039, g28043, g28050, g28054, g28057, g28067, g28071, g28083, g2809, g28090, g28092, g28093, g28100, g28101, g28102, g28111, g2812, g28127, g28136, g2814, g28142, g28150,
g28154, g28156, g28157, g28168, g28169, g28175, g28176, g28178, g28180, g28184, g28188, g28189, g2819, g28192, g28194, g282, g28202, g28205, g28211, g28225, g28226, g28228, g2823, g28231, g28241,
g28242, g28254, g28260, g28262, g28263, g28264, g28280, g28281, g28283, g28285, g2829, g28290, g283, g28304, g28306, g28308, g28310, g28315, g28316, g28318, g28319, g2832, g28326, g28343, g28345,
g28346, g28350, g28351, g28360, g28361, g28362, g28376, g28388, g28396, g28397, g2840, g28402, g28408, g28409, g28413, g28416, g28418, g28420, g2843, g28431, g28436, g28437, g28438, g28449, g28452,
g28458, g2846, g28472, g28483, g28485, g2849, g28490, g28494, g28509, g2851, g28511, g28512, g28517, g28519, g28525, g28532, g28534, g28535, g28537, g28545, g28546, g2855, g2856, g28560, g28564,
g28568, g28569, g28581, g28584, g28594, g28602, g28604, g28623, g28627, g28638, g28642, g28647, g28649, g2865, g28656, g28657, g28658, g28659, g28660, g28666, g28667, g2867, g28683, g28684, g28685,
g28686, g28687, g28688, g28695, g28701, g28702, g2871, g28710, g28721, g28722, g28728, g28734, g28735, g28742, g28748, g28750, g28752, g28755, g28762, g28766, g28769, g28770, g28773, g28776, g28778,
g28787, g28788, g2880, g28803, g28808, g28814, g28826, g28829, g28831, g28833, g28834, g2884, g28848, g28849, g28856, g28865, g28866, g28867, g28868, g28870, g28890, g28891, g28894, g28897, g2890,
g28903, g28911, g28914, g28926, g28927, g2893, g28938, g28939, g28946, g28948, g2895, g28956, g28961, g28969, g28981, g2899, g28990, g28992, g28993, g28994, g29, g29010, g29012, g29018, g29026,
g29028, g2903, g29030, g29031, g29032, g29041, g29042, g29052, g2907, g29071, g29083, g29086, g2909, g29097, g29098, g29103, g2911, g29113, g29116, g29120, g29131, g29133, g29139, g29148, g29149,
g2915, g29151, g29155, g29156, g29159, g29161, g29162, g29163, g29164, g2917, g29172, g29176, g29177, g29180, g29186, g29190, g29194, g29195, g29204, g29205, g29214, g29217, g29220, g29221, g29223,
g29226, g29230, g29245, g29246, g29254, g29262, g29266, g29270, g29271, g29273, g29274, g29289, g29292, g29297, g29298, g29299, g2930, g29304, g29305, g29309, g29311, g29316, g29318, g29328, g29334,
g29336, g29340, g29341, g29342, g29345, g29346, g29349, g29356, g29361, g29368, g2937, g29372, g29386, g29387, g29390, g29401, g29408, g29414, g2942, g29424, g2943, g29431, g29433, g29436, g2944,
g29447, g29451, g29459, g29460, g29462, g29465, g29466, g29471, g2948, g29480, g29483, g29490, g29493, g29499, g2950, g29502, g2951, g29513, g29521, g29526, g29532, g2954, g29543, g29544, g29546,
g29547, g29551, g29554, g29558, g29559, g29566, g29567, g29568, g29569, g2957, g29570, g29575, g29576, g2958, g29580, g29586, g29588, g2959, g29599, g29604, g29605, g2961, g29610, g29615, g29621,
g2963, g29630, g2964, g29645, g2965, g29655, g2966, g29666, g29672, g29677, g29679, g29682, g29683, g29688, g29689, g29693, g29702, g29708, g29710, g29712, g29715, g29718, g29724, g29726, g29735,
g29741, g29742, g29745, g29748, g29749, g29753, g29766, g2977, g29787, g29792, g29800, g29803, g29804, g2981, g2982, g29821, g29828, g29831, g29832, g29836, g2984, g29848, g29853, g29865, g29873,
g29874, g29875, g29879, g29880, g29881, g29883, g2989, g29903, g29907, g29909, g29916, g2992, g29925, g2993, g29932, g29942, g29948, g29953, g29979, g2998, g29985, g29987, g29988, g2999, g29990,
g29992, g29993, g29995, g30001, g30002, g30006, g30009, g30011, g30012, g30014, g30015, g30021, g30022, g30025, g30032, g30033, g30035, g3004, g30044, g30045, g30050, g30055, g30063, g30066, g30072,
g30075, g30076, g30086, g3009, g30098, g30101, g30108, g30109, g30110, g30127, g30128, g30130, g30135, g30137, g30146, g30149, g30150, g30151, g30159, g3016, g30170, g30171, g30174, g30181, g30182,
g30187, g30191, g30192, g30198, g30207, g30208, g30216, g30218, g30219, g30223, g30224, g30230, g30237, g30238, g30251, g30253, g30258, g30259, g30260, g30280, g30281, g30282, g30290, g30291, g30292,
g30295, g30297, g30299, g30314, g30315, g3032, g30325, g30333, g30335, g30339, g30350, g30353, g30355, g30359, g30360, g30363, g30367, g30372, g30373, g30378, g30390, g30396, g30398, g30399, g30400

Regulon: augustus_masked-scaffold16133-abinit-gene-0.0 targets
